Organism: Physcomitrella patens
Source: MossCyc enzyme list, placed on PMN pathways by enzyme name (computationally predicted pathway/genome database)

Reaction steps:
1. 2 ATP + L-glutamine + hydrogen carbonate + H2O => L-glutamate + carbamoyl phosphate + 2 ADP + phosphate + 2 H+ (EC 6.3.5.5)
   enzyme: carbamoyl phosphate synthetase, encoded by Pp3s46_240, Pp3c11_11760, Pp3c2_19430, Pp3c1_11610, Pp3c1_18250, Pp3c7_8810
2. L-aspartate + carbamoyl phosphate => H+ + N-carbamoyl-L-aspartate + phosphate (EC 2.1.3.2)
   enzyme: aspartate carbamoyltransferase, encoded by Pp3c11_8230, Pp3c1_7810
3. H+ + N-carbamoyl-L-aspartate => (S)-dihydroorotate + H2O (EC 3.5.2.3)
   enzyme: dihydroorotase, encoded by Pp3c13_8930, Pp3s46_240
4. an electron-transfer quinone + (S)-dihydroorotate [in] => an electron-transfer quinol + orotate [in] (EC 1.3.5.2; location: inner membrane (sensu Gram-negative Bacteria))
   enzyme: dihydroorotate dehydrogenase, encoded by Pp3c15_6200, Pp3c9_12870
5. 5-phospho-α-D-ribose 1-diphosphate + orotate => orotidine 5'-phosphate + diphosphate (EC 2.4.2.10)
   enzyme: orotate phosphoribosyltransferase, encoded by Pp3c13_16830, Pp3s46_240, Pp3c3_16990
6. orotidine 5'-phosphate + H+ => UMP + CO2 (EC 4.1.1.23)
   enzyme: orotidine-5'-phosphate decarboxylase, encoded by Pp3c13_16830, Pp3s46_240, Pp3c3_16990
7. ATP + UMP => ADP + UDP (EC 2.7.4.22, 2.7.4.14)
   enzyme: UMP kinase, encoded by Pp3c20_22890, Pp3c21_16350, Pp3c11_9650, Pp3c2_32010, Pp3c23_10070, Pp3c1_4090, Pp3c15_3780, Pp3c9_4500
8. ATP + UDP => ADP + UTP (EC 2.7.4.6)
   no enzyme is linked to this step in the database
9. ATP + UTP + L-glutamine + H2O => 2 H+ + ADP + phosphate + CTP + L-glutamate (EC 6.3.4.2)
   enzyme: CTP synthetase, encoded by Pp3c13_18710, Pp3c3_13060, Pp3c12_20560
10. UDP + a reduced thioredoxin => dUDP + an oxidized thioredoxin + H2O (EC 1.17.4.1)
   enzyme: ribonucleoside-diphosphate reductase, encoded by Pp3c6_23160, Pp3c5_4530, Pp3c5_8430, Pp3c25_1550, Pp3c22_4130, Pp3c6_14810, Pp3c22_3180
11. ATP + dUDP => ADP + dUTP (EC 2.7.4.6)
   no enzyme is linked to this step in the database
12. dUTP + H2O => H+ + dUMP + diphosphate (EC 3.6.1.23, 3.6.1.9)
   enzyme: dUTP diphosphatase, encoded by Pp3c2_1000, Pp3c16_25660, Pp3c4_13400
13. a 5,10-methylenetetrahydrofolate + dUMP => dTMP + a 7,8-dihydrofolate (EC 2.1.1.45)
   enzyme: thymidylate synthase, encoded by Pp3c14_22050
14. ATP + dTMP => ADP + dTDP (EC 2.7.4.12, 2.7.4.13, 2.7.4.9)
   enzyme: dTMP kinase, encoded by Pp3c14_26780, Pp3c17_14660, Pp3c13_20320
15. ATP + dTDP => ADP + dTTP (EC 2.7.4.6)
   no enzyme is linked to this step in the database
16. H2O + CTP => H+ + phosphate + CDP (EC 3.6.1.15)
   no enzyme is linked to this step in the database
17. CDP + a reduced thioredoxin => dCDP + an oxidized thioredoxin + H2O (EC 1.17.4.1)
   enzyme: ribonucleoside-diphosphate reductase, encoded by Pp3c6_23160, Pp3c5_4530, Pp3c5_8430, Pp3c25_1550, Pp3c22_4130, Pp3c6_14810, Pp3c22_3180
18. ATP + dCDP => ADP + dCTP (EC 2.7.4.6)
   no enzyme is linked to this step in the database

Genes (38): Pp3s46_240, Pp3c11_11760, Pp3c2_19430, Pp3c1_11610, Pp3c1_18250, Pp3c7_8810, Pp3c11_8230, Pp3c1_7810, Pp3c13_8930, Pp3c15_6200, Pp3c9_12870, Pp3c13_16830, Pp3c3_16990, Pp3c20_22890, Pp3c21_16350, Pp3c11_9650, Pp3c2_32010, Pp3c23_10070, Pp3c1_4090, Pp3c15_3780, Pp3c9_4500, Pp3c13_18710, Pp3c3_13060, Pp3c12_20560, Pp3c6_23160, Pp3c5_4530, Pp3c5_8430, Pp3c25_1550, Pp3c22_4130, Pp3c6_14810, Pp3c22_3180, Pp3c2_1000, Pp3c16_25660, Pp3c4_13400, Pp3c14_22050, Pp3c14_26780, Pp3c17_14660, Pp3c13_20320

The pathway described above is: superpathway of pyrimidine deoxyribonucleotides de novo biosynthesis

Identifier: PWY-7211
Pathway class: Pyrimidine Deoxyribonucleotide De Novo Biosynthesis
Sub-pathways: UTP and CTP de novo biosynthesis; UMP biosynthesis I; superpathway of pyrimidine ribonucleotides de novo biosynthesis; pyrimidine deoxyribonucleotides de novo biosynthesis I
Linked pathways: L-glutamine -> L-glutamine biosynthesis I; L-aspartate -> L-aspartate biosynthesis

Summary (from the reference record of this pathway):
General Background Pyrimidine and purine nucleoside triphosphates are the activated precursors of DNA and RNA. The pyrimidine deoxyribonucleoside triphosphate dCTP and dTTP are incorporated into DNA while the ribonucleoside triphosphates CTP and UTP are incorporated into RNA. In addition, their diphosphates form activated derivatives of other molecules, such as UDP-α-D-glucose, CMP-3-deoxy-β-D-manno-octulosonate and dTDP-α-D-fucopyranose, for use in biosynthesis of polysaccharides, glycoproteins and phospholipids [PMID 9576794, 12369616, 16024685, 16669783]. In addition to de novo biosynthesis, salvage pathways reutilize exogenous free bases and nucleosides and some of the resulting pyrimidine nucleotides can enter the de novo biosynthesis pathways (see pyrimidine ribonucleosides salvage I, pyrimidine nucleobases salvage I and pyrimidine deoxyribonucleosides salvage). The de novo biosynthetic pathways consume relatively large amounts of high energy phosphate and reducing power, and thus organisms prefer to use salvage pathways when possible. However, the de novo biosynthetic pathways are necessary when exogenous precursors are limiting. In order to conserve resources, the de novo pathways are regulated both by allosteric enzymes and at the gene expression level. These essential, evolutionarily conserved biosynthetic and salvage pathways are found in both prokaryotes and eukaryotes. The pyrimidine nucleotide de novo biosynthetic pathway derives in part from the central metabolic precursors oxaloacetate and D-ribose 5-phosphate. L-aspartate, a precursor of pyrimidine ribonucleotides, is derived from oxaloacetate, which is generated in the TCA cycle. About This Pathway This superpathway illustrates the universal do novo biosynthetic route for producing pyrimidine ribonucleotides (CDP and UDP), and the most common route in which these ribonucleotides are converted to the deoxyribonucleotides, including the DNA-specific thymine deoxyribonucleoside triphosphate dTTP. This pathway is universal, and is found in archaea, bacteria, fungi, plants and animals. Deoxyribonucleotides are synthesized by reduction of ribonucleotides at the C2' position, which in this pathway is catalyzed by the rate-limiting enzyme EC 1.17.4.1, ribonucleoside-diphosphate reductase. Since this enzyme, which plays a central role in DNA replication and repair, can only perform the reduction of nucleoside-diphosphates, the conversion of the product of de novo biosynthesis, UMP, to a deoxyuridine form requires phosphorylation to UDP followed by reduction to dUDP. Likewise, reduction of the first cytidine-nucleotide that is formed de novo, CTP, to a deoxycytidine form requires dephosphorylation to CDP followed by reduction to dCDP. Formation of the DNA-specific end product dTTP requires reductive methylation of dUMP to dTMP by 5,10-methylenetetrahydropteroyl mono-L-glutamate catalyzed by thymidylate synthase (EC 2.1.1.45). The enzyme only accepts the mono-phosphorylated form dUMP. Thus, the first deoxyuridine nucleotide that is formed, dUDP, needs to be converted to the monophosphate form. This is done in two steps - phosphorylation to dUTP, followed by the removal of a diphosphate group, resulting in dUMP. Once dTMP is formed, two phosphorylations follow to form dTTP. The first step is catalyzed by the highly specific thymidylate kinase, while the second step is catalyzed by the broad substrate range enzyme nucleoside diphosphate kinase. In organisms that contain the enzyme dCTP deaminase (EC 3.5.4.13"), a second route forms dUMP from dCDP. dCDP is phosphorylated to dCTP, followed by deamination to dUTP and hydrolysis to dUMP (see pyrimidine deoxyribonucleotides de novo biosynthesis II).
